A KEGG organism pathway
Organism: Saccharolobus shibatae (Prokaryotes > Archaea > Thermoproteota > Saccharolobus)
Derived from the reference map by orthology, which does not show that the pathway is active here.

Reactions:
  2,5-Dioxopentanoate => 2-Oxoglutarate. 2,5-Dioxopentanoate + NADP+ + H2O <=> 2-Oxoglutarate + NADPH + H+ (R00264, EC 1.2.1.26). Catalysed by 2,5-dioxopentanoate dehydrogenase: J5U23_00367.
  D-Glutamine => D-Glutamate. D-Glutamine + H2O <=> D-Glutamate + Ammonia (R01579, EC 3.5.1.2). Catalysed by phosphoribosylformylglycinamidine synthase subunit PurQ / glutaminase: J5U23_02774.

Name of this pathway: D-Amino acid metabolism - Saccharolobus shibatae
KEGG pathway sshi00470
Class: Metabolism > Metabolism of other amino acids
